One subsystem of EMBL GEMs Devosia epidermidihirudinis E84, a genome-scale metabolic model of Devosia epidermidihirudinis E84: 9 reactions and 11 genes.
The model file names no subsystems; reactions are grouped by the subsystem or pathway that their identifiers have in BiGG, VMH, KEGG or MetaCyc, so a group may be only a fragment of its pathway.

1. Oxoglutarate dehydrogenase (dihydrolipoamide S-succinyltransferase), EC 2.3.1.61
   CoA + S Succinyldihydrolipoamide → Succinyl-CoA + Dihydrolipoamide  (cytosol)
   Genes: WP_046140908.1

2. Succinyl-CoA synthetase (ADP-forming), EC 6.2.1.5
   ATP + CoA + Succinate ⇌ ADP + Phosphate + Succinyl-CoA  (cytosol)
   Genes: WP_046140905.1 and WP_046140906.1

3. Fumarase, EC 4.2.1.2
   Fumarate + H2O ⇌ L-Malate  (cytosol)
   Genes: WP_046140791.1

4. Malate dehydrogenase, EC 1.1.1.37
   L-Malate + NAD+ ⇌ H+ + NADH + Oxaloacetate  (cytosol)
   Genes: WP_046140904.1 or WP_052726604.1

5. Citrate synthase, EC 2.3.3.3
   Acetyl-CoA + H2O + Oxaloacetate → Citrate + CoA + H+  (cytosol)
   Genes: WP_046138442.1 or WP_046140234.1 or WP_046140235.1

6. Aconitase, EC 4.2.1.3
   Citrate ⇌ Isocitrate  (cytosol)
   Genes: WP_046139583.1

7. Aconitase (half-reaction B, Isocitrate hydro-lyase), EC 4.2.1.3
   Cis-Aconitate + H2O ⇌ Isocitrate  (cytosol)
   Genes: WP_046139583.1

8. Isocitrate dehydrogenase (NADP), EC 1.1.1.42
   Isocitrate + NADP+ ⇌ 2-Oxoglutarate + CO2 + NADPH  (cytosol)
   Genes: WP_046140616.1

9. Aconitase (half-reaction A, Citrate hydro-lyase), EC 4.2.1.3
   Citrate ⇌ Cis-Aconitate + H2O  (cytosol)
   Genes: WP_046139583.1

Genes: WP_046139583.1, WP_046140908.1, WP_046138442.1, WP_046140234.1, WP_046140235.1, WP_046140791.1, WP_046140616.1, WP_046140904.1, WP_052726604.1, WP_046140905.1, WP_046140906.1

Subsystem: Citric Acid Cycle